One subsystem of EMBL GEMs Anoxybacillus tepidamans PS2, a genome-scale metabolic model of Anoxybacillus tepidamans PS2: 8 reactions and 7 genes.
The model file names no subsystems; reactions are grouped by the subsystem or pathway that their identifiers have in BiGG, VMH, KEGG or MetaCyc, so a group may be only a fragment of its pathway.

reaction | equation | compartment | EC | gene rule | PMID
L-alanyl-gamma-L-glutamate peptidase | L-alanine-L-glutamate + H2O -> L-Alanine + L-Glutamate | cytosol | 3.4.13.18 | WP_027407709.1 | -
Murein L,D-endopeptidase (murein3px3p) (periplasm) | H2O + Two disacharide linked murein units, tripeptide crosslinked tripeptide (A2pm->A2pm) (middle of chain) -> Two linked disacharide tripeptide murein units (uncrosslinked, middle of chain) | periplasm | - | WP_027408735.1 or WP_027409306.1 or WP_027409643.1 or WP_035098244.1 | -
Murein lytic transglycosylase (murein3p3p) (periplasm) | Two linked disacharide tripeptide murein units (uncrosslinked, middle of chain) -> 2 N-Acetyl-D-glucosamine(anhydrous)N-Acetylmuramyl-tripeptide | periplasm | - | WP_027408912.1 or WP_027409127.1 | -
N-Acetyl-D-glucosamine(anhydrous)N-Acetylmuramyl-tripeptide amidase (periplasm) | N-Acetyl-D-glucosamine(anhydrous)N-Acetylmuramyl-tripeptide + H2O -> L-alanine-D-glutamate-meso-2,6-diaminoheptanedioate + N-Acetyl-D-glucosamine(anhydrous)N-Acetylmuramic acid | periplasm | - | - | -
GlcNAc-anhMurNAc transport in via proton symport (periplasm) | N-Acetyl-D-glucosamine(anhydrous)N-Acetylmuramic acid [periplasm] + H+ [periplasm] -> N-Acetyl-D-glucosamine(anhydrous)N-Acetylmuramic acid [cytosol] + H+ [cytosol] | several | - | - | -
N-Acetyl-D-glucosamine(anhydrous)N-Acetylmuramyl beta -1,4-N-acetylglucosaminidase | N-Acetyl-D-glucosamine(anhydrous)N-Acetylmuramic acid + H2O -> N-Acetyl-D-glucosamine + 1,6-anhydrous-N-Acetylmuramate | cytosol | - | - | -
N-acetylglucosamine kinase | N-Acetyl-D-glucosamine + ATP -> N-Acetyl-D-glucosamine 6-phosphate + ADP + H+ | cytosol | 2.7.1.59 | - | -
1,6-anhydrous-N-Acetylmuramate kinase | 1,6-anhydrous-N-Acetylmuramate + ATP + H2O -> N-acetylmuramate 6-phosphate + ADP + H+ | cytosol | - | - | -

Genes: WP_027407709.1, WP_027408735.1, WP_027409306.1, WP_027409643.1, WP_035098244.1, WP_027408912.1, WP_027409127.1

Subsystem: Murein Recycling